2518162.3 (emmamglass/ProbioticsAndWomensHealth): Sulfur metabolism
Organism: Peptacetobacter hominis
6 reactions and 14 genes.
The model file names no subsystems; reactions are grouped by the subsystem or pathway that their identifiers have in BiGG, VMH, KEGG or MetaCyc, so a group may be only a fragment of its pathway.
The model names genes by KEGG entries, such as phx:KGNDJEFE_01484. These are probably homologs, not this organism's own genes.

- 3-phosphoadenylylsulfate + H2O → APS + Phosphate in the cytosol. 3'-Phospho-5'-Adenylyl Sulfate 3'-Phosphohydrolase (EC 3.1.3.7), encoded by phx:KGNDJEFE_01484 or brm:Bmur_0318 or oho:Oweho_1258.
- HCN + H2S2O3 ⇌ Thiocyanate + Sulfite + H+ in the cytosol. thiosulfate:cyanide sulfurtranserase (EC 2.8.1.1), encoded by ipo:Ilyop_2771 or cad:Curi_c26410 or cck:Ccar_24665 or phx:KGNDJEFE_01418 or eac:EAL2_c16770.
- Alkanesulfonate + O2 + FMNH2 ⇌ FMN + H2O + Sulfite + RCHO in the cytosol. alkanesulfonate, reduced-FMN:oxygen oxidoreductase (EC 1.14.14.5), encoded by bthv:CQJ30_04245 or pam:PANA_1376 or pst:PSPTO_3451.
- 3-phosphoadenylylsulfate + trdrd ⇌ Adenosine 3-5-bisphosphate + H+ + Sulfite + trdox in the cytosol. Phosphoadenylyl-Sulfate Reductase (Thioredoxin) (EC 1.8.4.8), encoded by mac:MA_2894.
- Methyl sulfide + H2O + mql7 ⇌ DMSO + Menaquinol in the cytosol. dimethyl sulfide:menaquinone oxidoreductase (EC 1.8.5.3), encoded by prq:CYG50_07040 or eclx:LI66_16210.
- H2O + Homocysteine → NH3 + H+ + 2-Oxobutyrate + H2S in the cytosol. L-Homocysteine Hydrogen-Sulfide-Lyase (Deaminating; 2-Oxobutanoate-Forming) (EC 4.4.1.2), no gene assigned.